RNA processing > RNA modification > RNA 5'-end processing > RNA-dependent RNase P complex > component RPP25/POP6 or RPP20/POP7
Arabidopsis thaliana, MapMan bin assignment (MapMan store resource 532)

Identifier: 16.2.1.2.6
Parent bin: RNA processing > RNA modification > RNA 5'-end processing > RNA-dependent RNase P complex

Genes assigned to this bin (2):
- AT1G20220 (Alba DNA/RNA-binding protein)
- AT1G76010 (Alba DNA/RNA-binding protein)
